1,4-dihydroxy-2-naphthoate biosynthesis in Planococcus koreensis

Class: Quinol/quinone metabolism. Proteins placed by automatic annotation (unreviewed entries).

Sub-pathway: 1,4-dihydroxy-2-naphthoate from chorismate
Step 2 of 7: 2-succinyl-5-enolpyruvyl-6-hydroxy-3-cyclohexene-1-carboxylic-acid synthase (EC 2.2.1.9). Genes: menD (HNQ44_001964, A0A7W8FUE9)
  isochorismate + 2-oxoglutarate + H(+) = 5-enolpyruvoyl-6-hydroxy-2-succinyl-cyclohex-3-ene-1-carboxylate + CO2 [RHEA:25593]
Step 3 of 7: 2-succinyl-6-hydroxy-2,4-cyclohexadiene-1-carboxylate synthase (EC 4.2.99.20). Genes: menH (HNQ44_001965, A0A7W8FTY2)
  5-enolpyruvoyl-6-hydroxy-2-succinyl-cyclohex-3-ene-1-carboxylate = (1R,6R)-6-hydroxy-2-succinyl-cyclohexa-2,4-diene-1-carboxylate + pyruvate [RHEA:25597]
Step 5 of 7: o-succinylbenzoate--CoA ligase (EC 6.2.1.26). Genes: menE (HNQ44_001967, A0A7W8CRZ8)
  2-succinylbenzoate + ATP + CoA = 2-succinylbenzoyl-CoA + AMP + diphosphate [RHEA:17009]
Step 6 of 7: 1,4-dihydroxy-2-naphthoyl-CoA synthase (EC 4.1.3.36). Genes: menB (HNQ44_001966, A0A7W8CRY3)
  2-succinylbenzoyl-CoA + H(+) = 1,4-dihydroxy-2-naphthoyl-CoA + H2O [RHEA:26562]

Not placed at a step:
Other members. Genes: HNQ44_001968 (A0A7W8CTE4)
